Organism: Helianthus annuus
Source: MapMan bin assignment (PLAZA 5.0)

Phosphate synthase (2):
HanXRQChr10g0298731, HanXRQChr13g0388411

Bifunctional kinase and diphosphorylase (1):
HanXRQChr16g0512011

Monophosphate phosphatase (7):
HanXRQChr10g0280201 HanXRQChr11g0327251 HanXRQChr12g0384431 HanXRQChr14g0431491 HanXRQChr14g0442421 HanXRQChr14g0443151 HanXRQChr15g0471721

MapMan bin: Coenzyme metabolism > thiamine pyrophosphate biosynthesis > hydroxymethylpyrimidine diphosphate biosynthesis
Identifier: 7.2.1
Parent bin: Coenzyme metabolism > thiamine pyrophosphate biosynthesis
Child terms with annotated genes: Coenzyme metabolism > thiamine pyrophosphate biosynthesis > hydroxymethylpyrimidine diphosphate biosynthesis > hydroxymethylpyrimidine phosphate synthase (ThiC) (2); Coenzyme metabolism > thiamine pyrophosphate biosynthesis > hydroxymethylpyrimidine diphosphate biosynthesis > bifunctional hydroxymethylpyrimidine kinase and thiamine-phosphate diphosphorylase (Th1) (1); Coenzyme metabolism > thiamine pyrophosphate biosynthesis > hydroxymethylpyrimidine diphosphate biosynthesis > thiamine monophosphate phosphatase (Th2) (7)
